Chorismate biosynthesis in Devosia epidermidihirudinis

Class: Metabolic intermediate biosynthesis. Proteins placed by automatic annotation (unreviewed entries).

Sub-pathway: chorismate from D-erythrose 4-phosphate and phosphoenolpyruvate
Step 1 of 7: 3-deoxy-7-phosphoheptulonate synthase (EC 2.5.1.54). Genes: WH87_11750 (A0A0F5Q8E4)
  D-erythrose 4-phosphate + phosphoenolpyruvate + H2O = 7-phospho-2-dehydro-3-deoxy-D-arabino-heptonate + phosphate [RHEA:14717]
Step 2 of 7: 3-dehydroquinate synthase (EC 4.2.3.4). Genes: aroB (WH87_14475, A0A0F5Q571)
  7-phospho-2-dehydro-3-deoxy-D-arabino-heptonate = 3-dehydroquinate + phosphate [RHEA:21968]
Step 3 of 7: 3-dehydroquinate dehydratase (EC 4.2.1.10). Genes: aroQ (WH87_07505, A0A0F5QD00)
  3-dehydroquinate = 3-dehydroshikimate + H2O [RHEA:21096]
Step 4 of 7: shikimate dehydrogenase (NADP(+)) (EC 1.1.1.25). Genes: aroE (WH87_18560, A0A0F5Q3F5)
  shikimate + NADP(+) = 3-dehydroshikimate + NADPH + H(+) [RHEA:17737]
Step 5 of 7: shikimate kinase (EC 2.7.1.71). Genes: aroK (WH87_14480, A0A0F5Q4G1)
  shikimate + ATP = 3-phosphoshikimate + ADP + H(+) [RHEA:13121]
Step 6 of 7: 3-phosphoshikimate 1-carboxyvinyltransferase (EC 2.5.1.19). Genes: aroA (WH87_09290, A0A0F5QAV6), aroA (WH87_07380, A0A0F5QDE7)
  3-phosphoshikimate + phosphoenolpyruvate = 5-O-(1-carboxyvinyl)-3-phosphoshikimate + phosphate [RHEA:21256]
Step 7 of 7: chorismate synthase (EC 4.2.3.5). Genes: aroC (WH87_00635, A0A0F5QL85)
  5-O-(1-carboxyvinyl)-3-phosphoshikimate = chorismate + phosphate [RHEA:21020]
